L-leucine biosynthesis in Physcomitrium patens

Class: Amino-acid biosynthesis. Proteins placed by automatic annotation (unreviewed entries).

Sub-pathway: L-leucine from 3-methyl-2-oxobutanoate
Step 1 of 4: 2-isopropylmalate synthase (EC 2.3.3.13). Genes: LOC112281412 (A0A2K1KM59), LOC112280084 (A0A2K1KVI3)
  3-methyl-2-oxobutanoate + acetyl-CoA + H2O = (2S)-2-isopropylmalate + CoA + H(+) [RHEA:21524]
Step 3 of 4: 3-isopropylmalate dehydrogenase (EC 1.1.1.85). Genes: LOC112274636 (A0A2K1IMW2)
  (2R,3S)-3-isopropylmalate + NAD(+) = 4-methyl-2-oxopentanoate + CO2 + NADH [RHEA:32271]

Not placed at a step:
Other members. Genes: LOC112281814 (A9TGU1)
